# Chromatin organisation > nucleosome remodeling > SWR1 chromatin remodeling complex > ATPase component PIE1

Organism: Daucus carota
Source: MapMan bin assignment (PLAZA 5.0)

Genes assigned to this bin (1):
- DCAR_006645

Identifier: 12.4.4.1
Parent bin: Chromatin organisation > nucleosome remodeling > SWR1 chromatin remodeling complex
